Target: Gcsh
Organism: Mus musculus (translated from human by orthology)
Evidence: text mining, prediction, high-throughput screens or automatic expansion of pathway diagrams; not curated as such by hand
Identifier: Q91WK5
Protein name: Glycine cleavage system H protein, mitochondrial

Text-mined or predicted regulation:
1. Egr1 (Early growth response protein 1) regulates transcription of Gcsh [ENCODE-proximal, PAZAR, DoRothEA confidence D; PMID 20690147]
2. Esr2 (Estrogen receptor beta) induces transcription of Gcsh [GEREDB; PMID 14676828]
3. Transcription factors without a cited paper, each regulates transcription of Gcsh: E2f4 [HOCOMOCO, PAZAR, DoRothEA confidence C]; Ets1, Fos, Hnf4a, Spi1, Stat1 [PAZAR, DoRothEA confidence D]
4. Transcription factors without a cited paper, each induces transcription of Gcsh: Jun [TFactS, TRRD, DoRothEA confidence D]